N(7)-methylguanine-tRNA biosynthesis in Neorickettsia risticii str. Illinois

Class: tRNA modification. Proteins placed by automatic annotation (unreviewed entries).

Member: tRNA (guanine(46)-N(7))-methyltransferase (EC 2.1.1.33). Genes: trmB (NRI_0886, C6V634)
  guanosine(46) in tRNA + S-adenosyl-L-methionine = N(7)-methylguanosine(46) in tRNA + S-adenosyl-L-homocysteine [RHEA:42708]
